Protoporphyrin-IX biosynthesis in Polaribacter aquimarinus

Class: Porphyrin-containing compound metabolism. Proteins placed by automatic annotation (unreviewed entries).

Sub-pathway: 5-aminolevulinate from L-glutamyl-tRNA(Glu)
Step 1 of 2: glutamyl-tRNA reductase (EC 1.2.1.70). Genes: hemA (DIS07_00635, A0A2U2JDM0)
  (S)-4-amino-5-oxopentanoate + tRNA(Glu) + NADP(+) = L-glutamyl-tRNA(Glu) + NADPH + H(+) [RHEA:12344]
Step 2 of 2: glutamate-1-semialdehyde 2,1-aminomutase (EC 5.4.3.8). Genes: hemL (DIS07_00620, A0A2U2JDF1)
  (S)-4-amino-5-oxopentanoate = 5-aminolevulinate [RHEA:14265]

Sub-pathway: coproporphyrinogen-III from 5-aminolevulinate
Step 1 of 4: porphobilinogen synthase (EC 4.2.1.24). Genes: DIS07_00625 (A0A2U2JDF2)
  2 5-aminolevulinate = porphobilinogen + 2 H2O + H(+) [RHEA:24064]
Step 4 of 4: uroporphyrinogen decarboxylase (EC 4.1.1.37). Genes: hemE (DIS07_00610, A0A2U2JDF5)
  uroporphyrinogen III + 4 H(+) = coproporphyrinogen III + 4 CO2 [RHEA:19865]

Sub-pathway: protoporphyrinogen-IX from coproporphyrinogen-III (AdoMet route)
Step 1 of 1: coproporphyrinogen dehydrogenase (EC 1.3.98.3). Genes: hemN (DIS07_03395, A0A2U2JF22)
  coproporphyrinogen III + 2 S-adenosyl-L-methionine = protoporphyrinogen IX + 2 5'-deoxyadenosine + 2 L-methionine + 2 CO2 [RHEA:15425]

Sub-pathway: protoporphyrin-IX from protoporphyrinogen-IX
Step 1 of 1. Genes: DIS07_00655 (A0A2U2JDI3)
  protoporphyrinogen IX + 3 A = protoporphyrin IX + 3 AH2 [RHEA:62000]
